Butanoate metabolism in unclassified Roseburia (metagenomic species pangenome msp_0885)
Subsystem of Gut microbiome atlas model msp_0885, a genome-scale metabolic model of unclassified Roseburia (metagenomic species pangenome msp_0885). It holds 5 reactions.
The model file names no subsystems; reactions are grouped by the subsystem or pathway that their identifiers have in BiGG, VMH, KEGG or MetaCyc, so a group may be only a fragment of its pathway.

1. butyraldehyde:NAD+ oxidoreductase (CoA-acetylating) (rxn00869), EC 1.2.1.10, 1.2.1.57
   NAD + CoA + Butanal → NADH + H+ + Butyryl-CoA  (cytosol)

2. 4-Hydroxybutanoate:NAD+ oxidoreductase (rxn01201), EC 1.1.1.61
   NADH + H+ + 4-Oxobutanoate → NAD + 4-Hydroxybutanoate  (cytosol)

3. acetyl-CoA: 4-hydroxybutanoate CoA transferase (rxn03641), EC 2.8.3.-
   Acetyl-CoA + 4-Hydroxybutanoate ⇌ Acetate + 4-Hydroxybutyryl-CoA  (cytosol)

4. 4-hydroxybutyryl-CoA dehydratase (rxn03642), EC 4.2.1.120
   4-Hydroxybutyryl-CoA ⇌ H2O + 3-Butenoyl-CoA  (cytosol)

5. Vinylacetyl-CoA delta3-delta2-isomerase (rxn02171), EC 5.3.3.3
   3-Butenoyl-CoA ⇌ Crotonyl-CoA  (cytosol)